Organism: Glycine max
Source: MapMan bin assignment (PLAZA 5.0)

Genes assigned to this bin (2):
- LOC100814134 (putative GTP diphosphokinase RSH1, chloroplastic)
- LOC100786637 (putative GTP diphosphokinase RSH1, chloroplastic)

MapMan bin: Multi-process regulation > ppGpp (hyperphosphorylated guanylate) signalling > ppGpp hydrolase (RSH1)
Identifier: 27.13.3
Parent bin: Multi-process regulation > ppGpp (hyperphosphorylated guanylate) signalling
